Tryptophan metabolism in Psychromicrobium lacuslunae
Subsystem of KBase model GCF_000950575.1, a genome-scale metabolic model of Psychromicrobium lacuslunae. It holds 4 reactions and 4 genes.
The model file names no subsystems; reactions are grouped by the subsystem or pathway that their identifiers have in BiGG, VMH, KEGG or MetaCyc, so a group may be only a fragment of its pathway.

- NADPH + O2 + H+ + L-Kynurenine → H2O + NADP + 3-Hydroxy-L-kynurenine in the cytosol. L-Kynurenine,NADPH:oxygen oxidoreductase (3-hydroxylating) (EC 1.14.13.9), encoded by UM93_RS12355.
- H2O + 3-Hydroxy-L-kynurenine → L-Alanine + H+ + 3-Hydroxyanthranilate in the cytosol. 3-Hydroxy-L-kynurenine hydrolase (EC 3.7.1.3), encoded by UM93_RS08020.
- H2O + Indole-3-acetamide → NH3 + Indoleacetate in the cytosol. Indole-3-acetamide amidohydrolase (EC 3.5.1.4), encoded by UM93_RS15425.
- O2 + L-Tryptophan → N-Formylkynurenine in the cytosol. L-tryptophan:oxygen 2,3-oxidoreductase (decyclizing) (EC 1.13.11.11, 1.13.11.52), encoded by UM93_RS11915.